Glyoxylate and dicarboxylate metabolism - Neoehrlichia mikurensis
KEGG pathway nmik00630
Organism: Neoehrlichia mikurensis (Prokaryotes > Bacteria > Alphaproteobacteria > Neoehrlichia)
Projected from a reference pathway through KEGG orthologs, so not all of it need apply to this organism.
Class: Metabolism > Carbohydrate metabolism

Glyoxylate cycle (module M00012, partly present)
1. Acetyl-CoA + Oxaloacetate <=> Citrate. Citrate + CoA <=> Acetyl-CoA + H2O + Oxaloacetate (R00351, EC 2.3.3.1). Catalysed by citrate synthase: LUA81_02305.
2. Citrate <=> cis-Aconitate. Citrate <=> cis-Aconitate + H2O (R01325, EC 4.2.1.3). Catalysed by aconitate hydratase A / 2-methylisocitrate dehydratase: acnA (LUA81_01335).
3. cis-Aconitate <=> Isocitrate. Isocitrate <=> cis-Aconitate + H2O (R01900, EC 4.2.1.3). Catalysed by aconitate hydratase A / 2-methylisocitrate dehydratase: acnA.
4. Isocitrate => Glyoxylate. Reaction R00479. No gene is listed for this step.
5. Acetyl-CoA + Glyoxylate => (S)-Malate. Reaction R00472 or R00473 then R10612. No gene is listed for this step.
6. (S)-Malate <=> Oxaloacetate. (S)-Malate + NAD+ <=> Oxaloacetate + NADH + H+ (R00342, EC 1.1.1.37). Catalysed by malate dehydrogenase: mdh (LUA81_04370).

Further reactions
* Propanoyl-CoA => (S)-Methylmalonyl-CoA. ATP + Propanoyl-CoA + HCO3- <=> ADP + Orthophosphate + (S)-Methylmalonyl-CoA (R01859, EC 6.4.1.3). Catalysed by propionyl-CoA carboxylase alpha subunit: LUA81_00135; propionyl-CoA carboxylase beta subunit: LUA81_04790.
* Glycine => L-Serine. 5,10-Methylenetetrahydrofolate + Glycine + H2O <=> Tetrahydrofolate + L-Serine (R00945, EC 2.1.2.1). Catalysed by glycine hydroxymethyltransferase: LUA81_00925.
* Glycine => Ammonia. Glycine + Tetrahydrofolate + NAD+ <=> 5,10-Methylenetetrahydrofolate + Ammonia + CO2 + NADH + H+ (R01221, EC 1.4.1.27). Catalysed by dihydrolipoyl dehydrogenase: lpdA (LUA81_00020), lpdA (LUA81_02780).
* L-Glutamate => L-Glutamine. ATP + L-Glutamate + Ammonia <=> ADP + Orthophosphate + L-Glutamine (R00253, EC 6.3.1.2). Catalysed by glutamine synthetase: glnA (LUA81_02245), LUA81_02825.
